Membrane bioenergetics in Mycobacterium xenopi DSM 43995
Subsystem of EMBL GEMs Mycobacterium xenopi DSM 43995, a genome-scale metabolic model of Mycobacterium xenopi DSM 43995. It holds 3 reactions and 1 gene.
The model file names no subsystems; reactions are grouped by the subsystem or pathway that their identifiers have in BiGG, VMH, KEGG or MetaCyc, so a group may be only a fragment of its pathway.

- FMN + H+ + NADPH => NADP+ + Flavin mononucleotide reduced in the cytosol. FMN reductase  NADPH dependent, no gene assigned.
- 4 H+ [cytosol] + 0.5 O2 [cytosol] + Menaquinol 7 [cytosol] => H2O [cytosol] + 4 H+ [extracellular space] + Menaquinone 7 [cytosol]. Menauinol oxidase  72 protons, no gene assigned.
- H+ + NADH + Menaquinone 7 => NAD+ + Menaquinol 7 in the cytosol. NADH dehydrogenase  Menaquinone 7  no proton, encoded by WP_085196224.1.